Organism: Pirellula staleyi DSM 6068, genome GCF_000025185.1 (Planctomycetota); 21 of 21 orthologous groups of one pathway present.

- RpsA, Ribosomal protein S1 (COG0539): PSTA_RS01855 (WP_012909325.1, 502 aa), PSTA_RS03090 (WP_044180889.1, 156 aa), PSTA_RS11850 (WP_012911344.1, 600 aa)
- RpsB, Ribosomal protein S2 (COG0052): PSTA_RS04720 (WP_012909902.1, 256 aa)
- RpsC, Ribosomal protein S3 (COG0092): PSTA_RS12840 (WP_012911537.1, 237 aa)
- RpsD, Ribosomal protein S4 or related protein (COG0522): PSTA_RS19180 (WP_012912807.1, 202 aa)
- RpsE, Ribosomal protein S5 (COG0098): PSTA_RS12895 (WP_012911549.1, 161 aa)
- RpsF, Ribosomal protein S6 (COG0360): PSTA_RS13140 (WP_012911600.1, 131 aa)
- RpsG, Ribosomal protein S7 (COG0049): PSTA_RS12515 (WP_012911479.1, 156 aa)
- RpsH, Ribosomal protein S8 (COG0096): PSTA_RS12880 (WP_012911545.1, 131 aa)
- RpsI, Ribosomal protein S9 (COG0103): PSTA_RS07670 (WP_012910508.1, 137 aa)
- RpsJ, Ribosomal protein S10 (COG0051): PSTA_RS12805 (WP_012911530.1, 107 aa)
- RpsK, Ribosomal protein S11 (COG0100): PSTA_RS12925 (WP_012911555.1, 126 aa)
- RpsL, Ribosomal protein S12 (COG0048): PSTA_RS12520 (WP_012911480.1, 122 aa)
- RpsM, Ribosomal protein S13 (COG0099): PSTA_RS12920 (WP_012911554.1, 127 aa)
- RpsN, Ribosomal protein S14 (COG0199): PSTA_RS12875 (WP_012911544.1, 61 aa)
- RpsO, Ribosomal protein S15P/S13E (COG0184): PSTA_RS19725 (WP_012912919.1, 89 aa)
- RpsP, Ribosomal protein S16 (COG0228): PSTA_RS26515 (WP_012911193.1, 132 aa)
- RpsQ, Ribosomal protein S17 (COG0186): PSTA_RS12855 (WP_012911540.1, 92 aa)
- RpsR, Ribosomal protein S18 (COG0238): PSTA_RS26300 (WP_012910665.1, 95 aa)
- RpsS, Ribosomal protein S19 (COG0185): PSTA_RS12830 (WP_012911535.1, 89 aa)
- RpsT, Ribosomal protein S20 (COG0268): PSTA_RS22885 (WP_012913547.1, 93 aa)
- RpsU, Ribosomal protein S21 (COG0828): PSTA_RS17925 (WP_012912562.1, 65 aa)

Pathway or system: Ribosome 30S subunit.
